A KEGG organism pathway
Organism: Dehalococcoides sp. UCH007 (Prokaryotes > Bacteria > Chloroflexota > Dehalococcoides)
Projected from a reference pathway through KEGG orthologs, so not all of it need apply to this organism.

Reaction sequence 1 (genes listed for only part of it)
1) Acetyl-CoA => Pyruvate. 2 Reduced ferredoxin + Acetyl-CoA + CO2 + 2 H+ <=> 2 Oxidized ferredoxin + Pyruvate + CoA (R01196, EC 1.2.7.1). Catalysed by pyruvate ferredoxin oxidoreductase alpha subunit: porA (UCH007_06060); pyruvate ferredoxin oxidoreductase beta subunit: porB (UCH007_06070); pyruvate ferredoxin oxidoreductase delta subunit: porD (UCH007_06050); pyruvate ferredoxin oxidoreductase gamma subunit: porC (UCH007_06040).
2) Pyruvate => Oxaloacetate. ATP + Pyruvate + HCO3- <=> ADP + Orthophosphate + Oxaloacetate (R00344, EC 6.4.1.1). Catalysed by pyruvate carboxylase subunit A: pycA (UCH007_01060); pyruvate carboxylase subunit B: pycB (UCH007_01050).
3) Oxaloacetate => (S)-Malate. (S)-Malate + NAD+ <=> Oxaloacetate + NADH + H+ (R00342, EC 1.1.1.37). Catalysed by malate dehydrogenase: mdh (UCH007_03830).
4) (S)-Malate <=> Fumarate. (S)-Malate <=> Fumarate + H2O (R01082, EC 4.2.1.2). Catalysed by fumarate hydratase subunit alpha: UCH007_03850; fumarate hydratase subunit beta: UCH007_03860.
5) Fumarate <=> Succinate. Reaction R10660. No gene is listed for this step.
6) Succinate => Succinyl-CoA. Reaction R00405. No gene is listed for this step.
7) Succinyl-CoA => 2-Oxoglutarate. Reaction R01197. No gene is listed for this step.

Further reactions
- Pyruvate => Phosphoenolpyruvate. ATP + Pyruvate + H2O <=> AMP + Phosphoenolpyruvate + Orthophosphate (R00199, EC 2.7.9.2). Catalysed by pyruvate, water dikinase: ppsA (UCH007_04810).
- CO2 => CO. CO + H2O + 2 Oxidized ferredoxin <=> CO2 + 2 Reduced ferredoxin + 2 H+ (R07157, EC 1.2.7.4). Catalysed by anaerobic carbon-monoxide dehydrogenase iron sulfur subunit: hydN (UCH007_09120).
- Formate + Tetrahydrofolate => 10-Formyltetrahydrofolate. Tetrahydrofolate + Formate + ATP <=> ADP + Orthophosphate + 10-Formyltetrahydrofolate (R00943, EC 6.3.4.3). Catalysed by formate--tetrahydrofolate ligase: fhs (UCH007_05890).
- 10-Formyltetrahydrofolate => 5,10-Methenyltetrahydrofolate. 5,10-Methenyltetrahydrofolate + H2O <=> 10-Formyltetrahydrofolate + H+ (R01655, EC 3.5.4.9). Catalysed by methylenetetrahydrofolate dehydrogenase (NADP+) / methenyltetrahydrofolate cyclohydrolase: folD (UCH007_05860).
- 5,10-Methenyltetrahydrofolate => 5,10-Methylenetetrahydrofolate. 5,10-Methylenetetrahydrofolate + NADP+ <=> 5,10-Methenyltetrahydrofolate + NADPH (R01220, EC 1.5.1.5). Catalysed by methylenetetrahydrofolate dehydrogenase (NADP+) / methenyltetrahydrofolate cyclohydrolase: folD.
- CO + 5-Methyltetrahydrofolate => Acetyl-CoA + Tetrahydrofolate. Tetrahydrofolate + Acetyl-CoA <=> 5-Methyltetrahydrofolate + CoA + CO (R10243, EC 2.3.1.169). Catalysed by acetyl-CoA decarbonylase/synthase, CODH/ACS complex subunit delta: acsD (UCH007_05850); acetyl-CoA decarbonylase/synthase, CODH/ACS complex subunit gamma: acsC (UCH007_05830); acetyl-CoA synthase: acsB (UCH007_05840).
- Acetate => Acetyl-CoA. ATP + Acetate + CoA <=> AMP + Diphosphate + Acetyl-CoA (R00235, EC 6.2.1.1). Catalysed by acetyl-CoA synthetase: acsA (UCH007_09580).

This pathway is Carbon fixation pathways in prokaryotes - Dehalococcoides sp. UCH007.
KEGG pathway duc00720
Class: Metabolism > Energy metabolism
